Chorismate biosynthesis in Rhizobium giardinii

Class: Metabolic intermediate biosynthesis. Proteins placed by automatic annotation (unreviewed entries).

Sub-pathway: chorismate from D-erythrose 4-phosphate and phosphoenolpyruvate
Step 2 of 7: 3-dehydroquinate synthase (EC 4.2.3.4). Genes: aroB (GGD55_001919, A0A7W8U9C5)
  7-phospho-2-dehydro-3-deoxy-D-arabino-heptonate = 3-dehydroquinate + phosphate [RHEA:21968]
Step 3 of 7: 3-dehydroquinate dehydratase (EC 4.2.1.10). Genes: aroQ (GGD55_002565, A0A7W8UAK1), aroQ (GGD55_005002, A0A7W8UGR3)
  3-dehydroquinate = 3-dehydroshikimate + H2O [RHEA:21096]
Step 4 of 7: shikimate dehydrogenase (NADP(+)) (EC 1.1.1.25). Genes: GGD55_002422 (A0A7W8UAI3), aroE (GGD55_005946, A0A7W8UI26), aroE (GGD55_002567, A0A7W8X9Q9)
  shikimate + NADP(+) = 3-dehydroshikimate + NADPH + H(+) [RHEA:17737]
Step 5 of 7: shikimate kinase (EC 2.7.1.71). Genes: aroK (GGD55_001920, A0A7W8U9C4)
  shikimate + ATP = 3-phosphoshikimate + ADP + H(+) [RHEA:13121]
Step 6 of 7: 3-phosphoshikimate 1-carboxyvinyltransferase (EC 2.5.1.19). Genes: aroA (GGD55_005354, A0A7W8UFW5)
  3-phosphoshikimate + phosphoenolpyruvate = 5-O-(1-carboxyvinyl)-3-phosphoshikimate + phosphate [RHEA:21256]
Step 7 of 7: chorismate synthase (EC 4.2.3.5). Genes: aroC (GGD55_005402, A0A7W8UG96)
  5-O-(1-carboxyvinyl)-3-phosphoshikimate = chorismate + phosphate [RHEA:21020]
